# Steroid degradation - Shewanella carassii
KEGG pathway scaa00984
Organism: Shewanella carassii (Prokaryotes > Bacteria > other Gammaproteobacteria > Shewanella)
Derived from the reference map by orthology, which does not show that the pathway is active here.
Only part of this genome's gene assignments is listed here.
Class: Metabolism > Xenobiotics biodegradation and metabolism

Reactions
- 3-[(3aS,4S,5R,7aS)-5-Hydroxy-7a-methyl-1-oxooctahydro-1H-inden-4-yl]-3-oxopropanoyl-CoA => Acetyl-CoA + (3aS,4S,5R,7aS)-5-Hydroxy-7a-methyl-1-oxooctahydro-1H-indene-4-carboxyl-CoA. 3-[(3aS,4S,5R,7aS)-5-Hydroxy-7a-methyl-1-oxooctahydro-1H-inden-4-yl]-3-oxopropanoyl-CoA + CoA <=> (3aS,4S,5R,7aS)-5-Hydroxy-7a-methyl-1-oxooctahydro-1H-indene-4-carboxyl-CoA + Acetyl-CoA (R13479, EC 2.3.1.16). Catalysed by acetyl-CoA acyltransferase: fadA (TUM17387_00130), fadI (TUM17387_24310).
- 9-Carboxy-6-methyl-3,7-dioxononanoyl-CoA => Acetyl-CoA + 7-Carboxy-4-methyl-5-oxoheptanoyl-CoA. 9-Carboxy-6-methyl-3,7-dioxononanoyl-CoA + CoA <=> 7-Carboxy-4-methyl-5-oxoheptanoyl-CoA + Acetyl-CoA (R13483, EC 2.3.1.16). Catalysed by acetyl-CoA acyltransferase: fadA, fadI.
- 3,24-Dioxocholest-4-en-26-oyl-CoA => Propanoyl-CoA + 3-Oxochol-4-en-24-oyl-CoA. 3,24-Dioxocholest-4-en-26-oyl-CoA + CoA <=> 3-Oxochol-4-en-24-oyl-CoA + Propanoyl-CoA (R13467, EC 2.3.1.16). Catalysed by acetyl-CoA acyltransferase: fadA, fadI.
- 3,22-Dioxochol-4-en-24-oyl-CoA => Acetyl-CoA + 3-Oxopregnene-20-carboxyl-CoA. 3,22-Dioxochol-4-en-24-oyl-CoA + CoA <=> 3-Oxopregnene-20-carboxyl-CoA + Acetyl-CoA (R13471, EC 2.3.1.16). Catalysed by acetyl-CoA acyltransferase: fadA, fadI.
